One subsystem of Gut microbiome atlas model msp_1146, a genome-scale metabolic model of unclassified Clostridiales 1 (metagenomic species pangenome msp_1146): 5 reactions.
The model file names no subsystems; reactions are grouped by the subsystem or pathway that their identifiers have in BiGG, VMH, KEGG or MetaCyc, so a group may be only a fragment of its pathway.

1. Propinol adenylate:CoA ligase (AMP-forming), EC 6.2.1.1, 6.2.1.17
   CoA + Propionyladenylate -> AMP + Propionyl-CoA  (cytosol)

2. acetyl-CoA:phosphate acetyltransferase, EC 2.3.1.8
   Phosphate + H+ + Propionyl-CoA <-> CoA + Propionyl phosphate  (cytosol)

3. ATP:acetate phosphotransferase, EC 2.7.2.1, 2.7.2.15
   ADP + Propionyl phosphate -> ATP + H+ + Propionate  (cytosol)

4. Glycerone-phosphate phospho-lyase, EC 4.2.3.3
   Glycerone-phosphate -> Phosphate + H+ + 2-Oxopropanal  (cytosol)

5. Propanoate:CoA ligase (AMP-forming), EC 6.2.1.1, 6.2.1.17
   PPi + Propionyladenylate -> ATP + H+ + Propionate  (cytosol)

Subsystem: Propanoate metabolism